Tricarboxylic acid cycle in Methylomonas lenta

Class: Carbohydrate metabolism. Proteins placed by automatic annotation (unreviewed entries).

Sub-pathway: isocitrate from oxaloacetate
Step 1 of 2: citrate synthase (unknown stereospecificity) (EC 2.3.3.16); citrate (Si)-synthase (EC 2.3.3.1). Genes: gltA (A1359_01785, A0A177MYR8), gltA (A1359_05575, A0A177NKA2)
  oxaloacetate + acetyl-CoA + H2O = citrate + CoA + H(+) [RHEA:16845]
Step 2 of 2: aconitate hydratase (EC 4.2.1.3); 2-methylisocitrate dehydratase (EC 4.2.1.99). Genes: A1359_17150 (A0A177MXA8), A1359_11495 (A0A177N9B1)
  citrate = D-threo-isocitrate [RHEA:10336]
  (2S,3R)-3-hydroxybutane-1,2,3-tricarboxylate = 2-methyl-cis-aconitate + H2O [RHEA:17941]

Sub-pathway: succinate from succinyl-CoA (ligase route)
Step 1 of 1: succinate--CoA ligase (ADP-forming) (EC 6.2.1.5); succinate--CoA ligase (GDP-forming) (EC 6.2.1.4). Genes: sucC (A1359_14855, A0A177MZQ7), sucD (A1359_14850, A0A177MZR9), sucC (A1359_08515, A0A177NEW0), sucD (A1359_08520, A0A177NFZ6)
  succinate + ATP + CoA = succinyl-CoA + ADP + phosphate [RHEA:17661]
  GTP + succinate + CoA = succinyl-CoA + GDP + phosphate [RHEA:22120]

Sub-pathway: fumarate from succinate (eukaryal route)
Step 1 of 1: succinate dehydrogenase (EC 1.3.5.1). Genes: A1359_05560 (A0A177NLD6)
  a quinone + succinate = fumarate + a quinol [RHEA:40523]

Sub-pathway: (S)-malate from fumarate
Step 1 of 1: fumarate hydratase (EC 4.2.1.2). Genes: fumC (A1359_11505, A0A177N820)
  (S)-malate = fumarate + H2O [RHEA:12460]

Not placed at a step:
Other members. Genes: A1359_05565 (A0A177NIZ4)
